Enterobacterial common antigen biosynthesis in Izhakiella australiensis

Class: Bacterial outer membrane biogenesis. Proteins placed by automatic annotation (unreviewed entries).

Member: dTDP-4-amino-4,6-dideoxygalactose transaminase (EC 2.6.1.59). Genes: wecE (BTJ39_17980, A0A1S8YI36)
  dTDP-4-amino-4,6-dideoxy-alpha-D-galactose + 2-oxoglutarate = dTDP-4-dehydro-6-deoxy-alpha-D-glucose + L-glutamate [RHEA:10368]
Member: UDP-N-acetylglucosamine 2-epimerase (non-hydrolyzing) (EC 5.1.3.14). Genes: wecB (BTJ39_17965, A0A1S8YHY2)
  UDP-N-acetyl-alpha-D-glucosamine = UDP-N-acetyl-alpha-D-mannosamine [RHEA:17213]
Member: UDP-N-acetyl-D-mannosamine dehydrogenase (EC 1.1.1.336). Genes: wecC (BTJ39_17970, A0A1S8YIK4)
  UDP-N-acetyl-alpha-D-mannosamine + 2 NAD(+) + H2O = UDP-N-acetyl-alpha-D-mannosaminouronate + 2 NADH + 3 H(+) [RHEA:25780]
Member: UDP-N-acetylglucosamine--undecaprenyl-phosphate N-acetylglucosaminephosphotransferase (EC 2.7.8.33). Genes: wecA (BTJ39_17955, A0A1S8YIK3)
  di-trans,octa-cis-undecaprenyl phosphate + UDP-N-acetyl-alpha-D-glucosamine = N-acetyl-alpha-D-glucosaminyl-di-trans,octa-cis-undecaprenyl diphosphate + UMP [RHEA:28090]
Member: dTDP-4-amino-4,6-dideoxy-D-galactose acyltransferase (EC 2.3.1.210). Genes: wecD (BTJ39_17975, A0A1S8YI92)
  dTDP-4-amino-4,6-dideoxy-alpha-D-galactose + acetyl-CoA = dTDP-4-acetamido-4,6-dideoxy-alpha-D-galactose + CoA + H(+) [RHEA:34443]
Other members. Genes: wzzE (BTJ39_17960, A0A1S8YHM1), wecH (BTJ39_09675, A0A1S8YMS9)
